RNA biosynthesis > RNA polymerase II-dependent transcription > transcription co-activation > MEDIATOR complex > other components > component MED26
Actinidia chinensis, MapMan bin assignment (PLAZA 5.0)

Identifier: 15.3.4.4.5.2
Parent bin: RNA biosynthesis > RNA polymerase II-dependent transcription > transcription co-activation > MEDIATOR complex > other components

Genes assigned to this bin (2):
- Actinidia38179
- Actinidia05482
